salvage pathways of pyrimidine deoxyribonucleotides

Organism: Solanum tuberosum
Source: PotatoCyc_SGN Gramene table (computationally predicted pathway/genome database)

Steps:
1. H+ + H2O + 2'-deoxycytidine => 2'-deoxyuridine + ammonium (EC 3.5.4.5; CYTIDEAM-RXN)
   enzyme: CYTIDINE DEAMINASE, encoded by SGNU271486, SGNU271485, SGNU270522
2. 2'-deoxyuridine + phosphate => 2-deoxy-α-D-ribose 1-phosphate + uracil (EC 2.4.2.3, 2.4.2.2; URA-PHOSPH-RXN)
   no enzyme is linked to this step in the database
3. 2-deoxy-α-D-ribose 1-phosphate + thymine <=> phosphate + thymidine (EC 2.4.2.2, 2.4.2.4; THYM-PHOSPH-RXN)
   no enzyme is linked to this step in the database
4. thymidine + ATP => H+ + dTMP + ADP (EC 2.7.1.145, 2.7.1.21; THYKI-RXN)
   enzyme: THYMIDINE KINASE, encoded by SGNU274305, SGNU278684
5. 2'-deoxyuridine + ATP => H+ + dUMP + ADP (EC 2.7.1.145, 2.7.1.21; DURIDKI-RXN)
   no enzyme is linked to this step in the database
   follows step 1

Genes (5): SGNU271486, SGNU271485, SGNU270522, SGNU274305, SGNU278684

Identifier: PWY0-181
Synonyms: deoxypyrimidine nucleotide/nucleoside metabolism
Pathway class: Pyrimidine Nucleotide Salvage
Linked pathways: 2'-deoxyuridine -> nucleoside:H+ symporter NupG -> nucleoside:H+ symporter NupC; 2'-deoxycytidine -> nucleoside:H+ symporter NupG -> nucleoside:H+ symporter NupC; dTMP -> de novo biosynthesis of pyrimidine deoxyribonucleotides; dUMP -> de novo biosynthesis of pyrimidine deoxyribonucleotides
Evidence in the reference record: experimental

Summary (from the reference record of this pathway):
E. coli can synthesize its required deoxyribonucleoside triphosphates (dCTP and dTTP) de novo (see de novo biosynthesis of pyrimidine deoxyribonucleotides). As shown here, it can also utilize deoxycytidine and deoxyuridine as a source of pyrimidine in dCTP and thymine as a source of pyrimidine in dTTP. Wild-type E. coli does not utilize thymine unless exogenous deoxyuridine (or deoxycytidine) is made available as a source of deoxyribose-1-phosphate, which drives the synthesis thymidine. This deoxyribonucleoside is subsequently converted to dTMP, which in turn flows through the de novo biosynthesis pathway to dTTP.
